Betaine biosynthesis via choline pathway in Maribrevibacterium harenarium

Class: Amine and polyamine biosynthesis. Proteins placed by automatic annotation (unreviewed entries).

Sub-pathway: betaine from betaine aldehyde
Step 1 of 1: betaine-aldehyde dehydrogenase (EC 1.2.1.8); choline dehydrogenase (EC 1.1.99.1). Genes: betA (FJM67_05505, A0A501WZA1)
  betaine aldehyde + NAD(+) + H2O = glycine betaine + NADH + 2 H(+) [RHEA:15305]
  choline + A = betaine aldehyde + AH2 [RHEA:17433]
Step 1 of 1: betaine-aldehyde dehydrogenase (EC 1.2.1.8). Genes: betB (FJM67_05500, A0A501WXT7)
  betaine aldehyde + NAD(+) + H2O = glycine betaine + NADH + 2 H(+) [RHEA:15305]
  betaine aldehyde + NADP(+) + H2O = glycine betaine + NADPH + 2 H(+) [RHEA:30067]

Not placed at a step:
Other members. Genes: betI (FJM67_14550, A0A501WK39)
